Toluene degradation - Pseudarthrobacter defluvii
KEGG pathway pdel00623
Organism: Pseudarthrobacter defluvii (Prokaryotes > Bacteria > Actinomycetota > Pseudarthrobacter)
The steps and any description are KEGG's general ones. This genome's genes are matched to them by orthology.
Only part of this genome's gene assignments is listed here.
Class: Metabolism > Xenobiotics biodegradation and metabolism

## Reactions
Benzaldehyde => Benzoate. Benzaldehyde + NAD+ + H2O <=> Benzoate + NADH + H+ (R01419, EC 1.2.1.28). Catalysed by benzaldehyde dehydrogenase (NAD): JCQ34_06140.
3-Cresol => 2,3-Dihydroxytoluene. 3-Cresol + Oxygen + NADPH + H+ <=> 2,3-Dihydroxytoluene + NADP+ + H2O (R03566, EC 1.14.13.7). Catalysed by phenol 2-monooxygenase (NADPH): JCQ34_17660.
3-Hydroxybenzaldehyde => 3-Hydroxybenzoate. 3-Hydroxybenzaldehyde + NAD+ + H2O <=> 3-Hydroxybenzoate + NADH + H+ (R07667, EC 1.2.1.28). Catalysed by benzaldehyde dehydrogenase (NAD): JCQ34_06140.
4-Hydroxybenzaldehyde => 4-Hydroxybenzoate. 4-Hydroxybenzaldehyde + NAD+ + H2O <=> 4-Hydroxybenzoate + NADH + H+ (R01293, EC 1.2.1.28). Catalysed by benzaldehyde dehydrogenase (NAD): JCQ34_06140.
4-Methylcatechol => 3-Methyl-cis,cis-hexadienedioate. 4-Methylcatechol + Oxygen <=> 3-Methyl-cis,cis-hexadienedioate (R05299, EC 1.13.11.1). Catalysed by catechol 1,2-dioxygenase: catA (JCQ34_18065).
3-Chloro-2-methyldienelactone => 3-Chloro-2-methylmaleylacetate. 3-Chloro-2-methyldienelactone + H2O <=> 3-Chloro-2-methylmaleylacetate (R09220, EC 3.1.1.45). Catalysed by carboxymethylenebutenolidase: JCQ34_15515.
2-Chloro-5-methyl-cis-dienelactone => 2-Chloro-5-methylmaleylacetate. 2-Chloro-5-methyl-cis-dienelactone + H2O <=> 2-Chloro-5-methylmaleylacetate (R09222, EC 3.1.1.45). Catalysed by carboxymethylenebutenolidase: JCQ34_15515.
